NAD(+) biosynthesis in Aeromicrobium phragmitis

Class: Cofactor biosynthesis. Proteins placed by automatic annotation (unreviewed entries).

Sub-pathway: iminoaspartate from L-aspartate (oxidase route)
Step 1 of 1: L-aspartate oxidase (EC 1.4.3.16). Genes: nadB (D9V41_03590, A0A3L8PN66)
  L-aspartate + O2 = iminosuccinate + H2O2 [RHEA:25876]

Sub-pathway: nicotinate D-ribonucleotide from nicotinate
Step 1 of 1: nicotinate phosphoribosyltransferase (EC 6.3.4.21). Genes: D9V41_06420 (A0A3L8PPQ3)
  5-phospho-alpha-D-ribose 1-diphosphate + nicotinate + ATP + H2O = nicotinate beta-D-ribonucleotide + ADP + phosphate + diphosphate [RHEA:36163]

Sub-pathway: quinolinate from iminoaspartate
Step 1 of 1: quinolinate synthase (EC 2.5.1.72). Genes: nadA (D9V41_03585, A0A3L8PNA0)
  iminosuccinate + dihydroxyacetone phosphate = quinolinate + phosphate + 2 H2O + H(+) [RHEA:25888]

Sub-pathway: nicotinate D-ribonucleotide from quinolinate
Step 1 of 1: nicotinate-nucleotide diphosphorylase (carboxylating) (EC 2.4.2.19). Genes: D9V41_03595 (A0A3L8PN82)
  nicotinate beta-D-ribonucleotide + CO2 + diphosphate = quinolinate + 5-phospho-alpha-D-ribose 1-diphosphate + 2 H(+) [RHEA:12733]

Sub-pathway: deamido-NAD(+) from nicotinate D-ribonucleotide
Step 1 of 1: nicotinate-nucleotide adenylyltransferase (EC 2.7.7.18). Genes: nadD (D9V41_09275, A0A3L8PNT3)
  nicotinate beta-D-ribonucleotide + ATP + H(+) = deamido-NAD(+) + diphosphate [RHEA:22860]

Sub-pathway: NAD(+) from deamido-NAD(+) (L-Gln route)
Step 1 of 1: NAD(+) synthase (glutamine-hydrolyzing) (EC 6.3.5.1). Genes: nadE (D9V41_08850, A0A3L8PPP7)
  deamido-NAD(+) + L-glutamine + ATP + H2O = L-glutamate + AMP + diphosphate + NAD(+) + H(+) [RHEA:24384]
